alpha-Linolenic acid metabolism - Marmota marmota marmota (Alpine marmot)
KEGG pathway mmma00592
Organism: Marmota marmota marmota (Alpine marmot) (Eukaryotes > Animals > Mammals > Rodents)
The steps and any description are KEGG's general ones. This genome's genes are matched to them by orthology.
Class: Metabolism > Lipid metabolism

## Reactions
* OPC8-CoA => trans-2-Enoyl-OPC8-CoA. OPC8-CoA + FAD <=> trans-2-Enoyl-OPC8-CoA + FADH2 (R07888, EC 1.3.3.6). Catalysed by acyl-CoA oxidase: Acox3 (107139104), Acox1 (107157863).
* 3-Oxo-OPC8-CoA => OPC6-CoA. OPC6-CoA + Acetyl-CoA <=> CoA + 3-Oxo-OPC8-CoA (R07891, EC 2.3.1.16). Catalysed by acetyl-CoA acyltransferase 1: 107145494, 107145495, 107145499.
* OPC6-CoA => trans-2-Enoyl-OPC6-CoA. OPC6-CoA + FAD <=> trans-2-Enoyl-OPC6-CoA + FADH2 (R07892, EC 1.3.3.6). Catalysed by acyl-CoA oxidase: Acox3, Acox1.
* 3-Oxo-OPC6-CoA => OPC4-CoA. OPC4-CoA + Acetyl-CoA <=> CoA + 3-Oxo-OPC6-CoA (R07895, EC 2.3.1.16). Catalysed by acetyl-CoA acyltransferase 1: 107145494, 107145495, 107145499.
* OPC4-CoA => trans-2-Enoyl-OPC4-CoA. OPC4-CoA + FAD <=> trans-2-Enoyl-OPC4-CoA + FADH2 (R07896, EC 1.3.3.6). Catalysed by acyl-CoA oxidase: Acox3, Acox1.
* 3-Oxo-OPC4-CoA => (+)-7-Isojasmonic acid CoA. (+)-7-Isojasmonic acid CoA + Acetyl-CoA <=> CoA + 3-Oxo-OPC4-CoA (R07899, EC 2.3.1.16). Catalysed by acetyl-CoA acyltransferase 1: 107145494, 107145495, 107145499.
* (9Z,12Z,15Z)-Octadecatrienoic acid => Stearidonic acid. (9Z,12Z,15Z)-Octadecatrienoic acid + Reduced acceptor + Oxygen <=> Stearidonic acid + Acceptor + 2 H2O (R07861, EC 1.14.19.-). Catalysed by acyl-CoA 6-desaturase (Delta-6 desaturase): Fads2 (107160135).
* Phosphatidylcholine => (9Z,12Z,15Z)-Octadecatrienoic acid. Phosphatidylcholine + H2O <=> 1-Acyl-sn-glycero-3-phosphocholine + (9Z,12Z,15Z)-Octadecatrienoic acid (R07859, EC 3.1.1.4). Catalysed by secretory phospholipase A2: Pla2g12a (107141386), Pla2g2d (107141569), Pla2g2a (107141570), Pla2g2f (107141662), Pla2g5 (107141663), Pla2g2c (107142174), 107142175, Pla2g2e (107142176), 107146814, Pla2g12b (107154792), Pla2g3 (107158504), Pla2g1b (107158682); phospholipase B1, membrane-associated: Plb1 (107137030); cytosolic phospholipase A2: Pla2g4d (107137643), Pla2g4e (107137645), Pla2g4f (107138189), Pla2g4b (107138195), Pla2g4a (107147293), Pla2g4c (107151580); calcium-independent phospholipase A2: Pla2g6 (107139867); HRAS-like suppressor 3: 107135944, 107135945, 107135947, Plaat3 (107135948), 107160289, 125612043.
* Phosphatidylcholine => (9Z,12Z,15Z)-Octadecatrienoic acid. Phosphatidylcholine + H2O <=> 2-Acyl-sn-glycero-3-phosphocholine + (9Z,12Z,15Z)-Octadecatrienoic acid (R07860, EC 3.1.1.32). Catalysed by HRAS-like suppressor 3: 107135944, 107135945, 107135947, Plaat3, 107160289, 125612043.
